Organism: Streptomyces chartreusis NRRL 3882. Proteins placed by automatic annotation (unreviewed entries).

Member: pyridoxal 5'-phosphate synthase (glutamine hydrolyzing) (EC 4.3.3.6). Genes: pdxS (SCNRRL3882_6579, A0A2N9BIF0)
  aldehydo-D-ribose 5-phosphate + D-glyceraldehyde 3-phosphate + L-glutamine = pyridoxal 5'-phosphate + L-glutamate + phosphate + 3 H2O + H(+) [RHEA:31507]
Member: pyridoxal 5'-phosphate synthase (glutamine hydrolyzing) (EC 4.3.3.6); glutaminase (EC 3.5.1.2). Genes: pdxT (SCNRRL3882_6580, A0A2N9BIF7)
  aldehydo-D-ribose 5-phosphate + D-glyceraldehyde 3-phosphate + L-glutamine = pyridoxal 5'-phosphate + L-glutamate + phosphate + 3 H2O + H(+) [RHEA:31507]
  L-glutamine + H2O = L-glutamate + NH4(+) [RHEA:15889]

Pathway: pyridoxal 5'-phosphate biosynthesis (cofactor biosynthesis) in Streptomyces chartreusis NRRL 3882.
